A KEGG organism pathway
Organism: Syntrophomonas wolfei (Prokaryotes > Bacteria > Clostridia > Syntrophomonas)
Genes are placed on KEGG's reference pathway by orthology. The organism may not use every step.

## Interactions and regulation (reference wiring, genes placed by orthology)
  Tungstate is linked to the complex of Swol_1631 [tupC] + Swol_1632 [tupB] + Swol_1630 [tupA] (relation type not given).
  L-Glutamine is linked to the complex of Swol_1072 [glnQ] + Swol_1071 [glnP] + Swol_1070 [glnH] (relation type not given).
  Fe3+ is linked to the complex of Swol_2478 [afuC]/Swol_2481 [afuC] + Swol_2477 [afuB]/Swol_2480 [afuB] + Swol_2476 [afuA]/Swol_2479 [afuA] (relation type not given).
  Molybdate is linked to the complex of Swol_1554 [modC] + Swol_1555 [modB] + Swol_1556 [modA] (relation type not given).
  L-Arginine/L-Lysine/L-Histidine is linked to the complex of Swol_1739 [artQ] + Swol_1740 [artR] (relation type not given).
  Maltose/Maltodextrin is linked to Swol_0409 [msmX] (relation type not given).
  Betaine/Choline/L-Proline is linked to the complex of Swol_1737 [proV] + Swol_1736 [proW] + Swol_1738 [proX] (relation type not given).
  Galactose oligosaccharide/Cyclomaltodextrin/Maltodextrin is linked to Swol_0409 [msmX] (relation type not given).
  L-Lysine is linked to Swol_1059 [lysY] (relation type not given).
  L-Valine/L-Leucine/L-Isoleucine is linked to the complex of Swol_2552 [livF] + Swol_2110 [livG]/Swol_2553 [livG] + Swol_2111 [livM]/Swol_2554 [livM] + Swol_2112 [livH]/Swol_2555 [livH] + Swol_2113 [livK]/Swol_2556 [livK] (relation type not given).
  Melibiose/Raffinose/Isomaltotriose is linked to Swol_0409 [msmX] (relation type not given).
  Mannitol/D-Sorbitol is linked to Swol_0409 [msmX] (relation type not given).
  D-Methionine is linked to the complex of Swol_2430 [metN] + Swol_2431 [metI] + Swol_2432 [metQ] (relation type not given).
  Sucrose/Maltose/alpha,alpha-Trehalose is linked to Swol_0409 [msmX] (relation type not given).
  Cellobiose is linked to Swol_0409 [msmX] (relation type not given).
  alpha-1,5-L-Arabinobiose/alpha-1,5-L-Arabinotriose/alpha-1,5-L-Arabinotetraose is linked to Swol_0409 [msmX] (relation type not given).
  Chitobiose is linked to Swol_0409 [msmX] (relation type not given).
  D-Glucose/D-Mannose is linked to Swol_0409 [msmX] (relation type not given).
  Adenosine/Inosine/Uridine is linked to Swol_2228 [nupC] (relation type not given).
  Zinc cation is linked to the complex of Swol_1890 [znuC] + Swol_1889 [znuB] + Swol_1891 [znuA] (relation type not given).
  Biotin is linked to Swol_0108 [bioY] (relation type not given).
  D-Rhamnose is linked to the complex of Swol_0426 [rhaT] + Swol_0424 [rhaQ] + Swol_0425 [rhaP] + Swol_0423 [rhaS] (relation type not given).
  Biotin is linked to the complex of Swol_1045 [ecfT] group (Swol_1045 [ecfT], Swol_1947 [ecfT], Swol_1950 [ecfT], Swol_2300 [ecfT]) + Swol_1949 [ecfA1]/Swol_1952 [ecfA1]/Swol_2302 [ecfA1] + Swol_0108 [bioY] + Swol_1948 [ecfA2]/Swol_1951 [ecfA2]/Swol_2301 [ecfA2] (relation type not given).

## Genes
  Swol_1630: ABC-type tungstate transport system permease component-like protein [K05772]
  Swol_1632: sulfate/tungstate uptake family ABC transporter, permease protein [K05773]
  Swol_1631: tungsten transporter, ATP binding protein [K06857; EC 7.3.2.6]
  Swol_1556: ABC-type molybdate transport system periplasmic component-like protein [K02020]
  Swol_1555: molybdenum ABC transporter, permease protein [K02018]
  Swol_1554: molybdenum ABC transporter, ATP-binding protein [K02017; EC 7.3.2.5]
  Swol_2476: ABC-type iron(III)-binding periplasmic protein precursor [K02012]
  Swol_2479: ABC transporter, periplasmic substrate-binding protein [K02012]
  Swol_2477: ABC-type transporter permease protein [K02011]
  Swol_2480: ABC transporter, permease protein, putative [K02011]
  Swol_2478: thiamine transport system ATP-binding protein [K02010; EC 7.2.2.7]
  Swol_2481: ABC transporter, ATP-binding protein [K02010; EC 7.2.2.7]
  Swol_1738: ABC transporter substrate-binding protein [K02002]
  Swol_1736: binding-protein-dependent transport systems inner membrane component [K02001]
  Swol_1737: putative glycine betaine ABC transporter ATP-binding protein [K02000; EC 7.6.2.9]
  Swol_0409: putative maltose ABC transportor [K10112; EC 7.5.2.-]
  Swol_2228: inner-membrane translocator [K23536]
  Swol_0423: putative sugar ABC transporter, substrate-binding protein [K10559]
  Swol_0425: putative sugar ABC transporter, permease protein [K10560]
  Swol_0424: Ribose/xylose/arabinose/galactoside ABC-type transport systems, permease components [K10561]
  Swol_0426: ABC-type sugar (aldose) transport system, ATPase component [K10562; EC 7.5.2.-]
  Swol_1070: glutamine ABC transporter, glutamine-binding protein [K10036]
  Swol_1071: conserved hypothetical protein [K10037]
  Swol_1072: glutamine ABC transporter, ATP-binding protein [K10038; EC 7.4.2.1]
  Swol_1739: amino acid ABC transporter, permease protein, 3-TM region, His/Glu/Gln/Arg/opine [K17077]
  Swol_1740: ATPase [K23060; EC 7.4.2.1]
  Swol_1059: conserved hypothetical protein [K17076]
  Swol_2113: branched-chain amino acid ABC transporter, periplasmic amino acid-binding protein, putative [K01999]
  Swol_2556: branched chain amino acid ABC transporter (substrate-binding protein) [K01999]
  Swol_2112: branched-chain amino acid ABC transporter, permease protein [K01997]
  Swol_2555: high affinity branched-chain amino acid ABC transporter, permease protein [K01997]
  Swol_2111: branched-chain amino acid ABC transporter, permease protein [K01998]
  Swol_2554: inner-membrane translocator [K01998]
  Swol_2110: ABC transporter related [K01995]
  Swol_2553: ABC transporter related [K01995]
  Swol_2552: branched-chain amino acid ABC transporter (ATP-binding protein) [K01996]
  Swol_2432: conserved hypothetical protein [K02073]
  Swol_2431: ABC metal ion transporter, inner membrane subunit [K02072]
  Swol_2430: conserved hypothetical protein [K02071]
  Swol_1891: cation ABC transporter, periplasmc-binding protein [K09815]
  Swol_1889: ABC 3 transport family protein [K09816]
  Swol_1890: ABC-type zinc transport system ATP-binding protein [K09817; EC 7.2.2.20]
  Swol_0108: conserved hypothetical protein [K03523]
  Swol_1045: cobalt transport protein [K16785]
  Swol_1947: cobalt ABC transporter permease protein [K16785]
  Swol_1950: ABC-type cobalt transport system permease component CbiQ and related transporters-like protein [K16785]
  Swol_2300: cobalt ABC transporter permease protein [K16785]
  Swol_1949: ABC-type cobalt transport system, ATPase component [K16786; EC 7.-.-.-]
  Swol_1952: ABC transporter, ATP-binding protein [K16786; EC 7.-.-.-]
  Swol_2302: putative ABC transporter [K16786; EC 7.-.-.-]
  Swol_1948: ABC-type transporter, ATPase component (cobalt transporters subfamily) [K16787; EC 7.-.-.-]
  Swol_1951: ABC-type cobalt transport system, ATPase component [K16787; EC 7.-.-.-]
  Swol_2301: putative ABC transporter [K16787; EC 7.-.-.-]
  Swol_0246: cell division protein FtsX [K09811]
  Swol_0245: cell division ATP-binding protein FtsE [K09812]

Name of this pathway: ABC transporters - Syntrophomonas wolfei
KEGG pathway swo02010
Class: Environmental Information Processing > Membrane transport
